Organism: Cyanidioschyzon merolae
Source: MapMan bin assignment (Mercator4 X4, Ensembl Plants 39)

CCB1 component (1):
- CMM306C

CCB3 component (1):
- CYME_CMT057C (hypothetical protein)

MapMan bin: Photosynthesis > photophosphorylation > cytochrome b6/f complex > assembly > CCB cytochrome b6 maturation system (system IV)
Identifier: 1.1.2.9.1
Parent bin: Photosynthesis > photophosphorylation > cytochrome b6/f complex > assembly
Child terms with annotated genes: Photosynthesis > photophosphorylation > cytochrome b6/f complex > assembly > CCB cytochrome b6 maturation system (system IV) > CCB1 component (1); Photosynthesis > photophosphorylation > cytochrome b6/f complex > assembly > CCB cytochrome b6 maturation system (system IV) > CCB3 component (1)
